Organism: Mycolicibacterium obuense. Proteins placed by automatic annotation (unreviewed entries).

Sub-pathway: FMN from riboflavin (ATP route)
Step 1 of 1: riboflavin kinase (EC 2.7.1.26); FAD synthase (EC 2.7.7.2). Genes: WN67_16175 (A0A0J6VXK9)
  riboflavin + ATP = FMN + ADP + H(+) [RHEA:14357]
  FMN + ATP + H(+) = FAD + diphosphate [RHEA:17237]

Pathway: FMN biosynthesis (cofactor biosynthesis) in Mycolicibacterium obuense.
